Organism: Brassica oleracea
Source: MapMan bin assignment (PLAZA 5.0)

Genes assigned to this bin (2):
- BolC6t37315H
- BolC5t32296H

MapMan bin: Redox homeostasis > thiol-based redox regulation > peroxiredoxin activities > 1-Cys peroxiredoxin (1-CysPrx)
Identifier: 10.4.2.3
Parent bin: Redox homeostasis > thiol-based redox regulation > peroxiredoxin activities
